misc > cytochrome P450;hormone metabolism > brassinosteroid
Chlamydomonas reinhardtii, MapMan bin assignment (MapMan 3, JGI v5.5)

Parent bin: misc > cytochrome P450;hormone metabolism
Child terms with annotated genes: misc > cytochrome P450;hormone metabolism > brassinosteroid > synthesis-degradation (1)

misc > cytochrome P450;hormone metabolism > brassinosteroid > synthesis-degradation (1):
- CHLRE_07g356250v5 (uncharacterized protein)
